GMP biosynthesis in Prevotella koreensis

Class: Purine metabolism. Proteins placed by automatic annotation (unreviewed entries).

Sub-pathway: GMP from XMP (L-Gln route)
Step 1 of 1: GMP synthase (glutamine-hydrolyzing) (EC 6.3.5.2). Genes: guaA (EHV08_02270, A0A432LHP0)
  XMP + L-glutamine + ATP + H2O = GMP + L-glutamate + AMP + diphosphate + 2 H(+) [RHEA:11680]
